D-ribose degradation in Dickeya poaceiphila

Class: Carbohydrate metabolism. Proteins placed by automatic annotation (unreviewed entries).

Sub-pathway: D-ribose 5-phosphate from beta-D-ribopyranose
Step 1 of 2: D-ribose pyranase (EC 5.4.99.62). Genes: rbsD (Dpoa569_0000030, A0A5B8HDL6)
  beta-D-ribopyranose = beta-D-ribofuranose [RHEA:25432]
Step 2 of 2: ribokinase (EC 2.7.1.15). Genes: rbsK (Dpoa569_0000034, A0A5B8I048), rbsK (Dpoa569_0000348, A0A5B8I1E4), rbsK (Dpoa569_0003517, A0A5B8IBQ9)
  D-ribose + ATP = D-ribose 5-phosphate + ADP + H(+) [RHEA:13697]
